Pathway: D-Amino acid metabolism - Bartonella bennetti
KEGG pathway bben00470
Organism: Bartonella bennetti (Prokaryotes > Bacteria > Alphaproteobacteria > Bartonella)
Genes are placed on KEGG's reference pathway by orthology. The organism may not use every step.
Only part of this genome's gene assignments is listed here.
Class: Metabolism > Metabolism of other amino acids

Reactions:
  LL-2,6-Diaminoheptanedioate <=> meso-2,6-Diaminoheptanedioate (R02735, EC 5.1.1.7). Catalysed by diaminopimelate epimerase: dapF (ACJTDF_06640).
